Organism: Lucilia cuprina. Proteins placed by automatic annotation (unreviewed entries).

Member: fructose-bisphosphatase (EC 3.1.3.11). Genes: FF38_10828 (A0A0L0CNE6)
  beta-D-fructose 1,6-bisphosphate + H2O = beta-D-fructose 6-phosphate + phosphate [RHEA:11064]

Pathway: gluconeogenesis (carbohydrate biosynthesis) in Lucilia cuprina.
